One subsystem of EMBL GEMs Prevotella pallens ATCC 700821, a genome-scale metabolic model of Prevotella pallens ATCC 700821: 21 reactions and 22 genes.
The model file names no subsystems; reactions are grouped by the subsystem or pathway that their identifiers have in BiGG, VMH, KEGG or MetaCyc, so a group may be only a fragment of its pathway.

1. Adenylosuccinate synthase, EC 6.3.4.4
   L-Aspartate + GTP + IMP => N6-(1,2-Dicarboxyethyl)-AMP + GDP + 2 H+ + Phosphate  (cytosol)
   Genes: WP_006045075.1

2. Adenylsuccinate lyase, EC 4.3.2.2
   N6-(1,2-Dicarboxyethyl)-AMP <=> AMP + Fumarate  (cytosol)
   Genes: WP_006045444.1

3. Adenylosuccinate lyase, EC 4.3.2.2
   (S)-2-[5-Amino-1-(5-phospho-D-ribosyl)imidazole-4-carboxamido]succinate <=> 5-Amino-1-(5-Phospho-D-ribosyl)imidazole-4-carboxamide + Fumarate  (cytosol)
   Genes: WP_006045444.1

4. Phosphoribosylaminoimidazolecarboxamide formyltransferase, EC 2.1.2.3
   10-Formyltetrahydrofolate + 5-Amino-1-(5-Phospho-D-ribosyl)imidazole-4-carboxamide <=> 5-Formamido-1-(5-phospho-D-ribosyl)imidazole-4-carboxamide + 5,6,7,8-Tetrahydrofolate  (cytosol)
   Genes: DX009_RS07370 [WP_006044468_1] or WP_006045419.1

5. IMP cyclohydrolase, EC 3.5.4.10
   H2O + IMP <=> 5-Formamido-1-(5-phospho-D-ribosyl)imidazole-4-carboxamide  (cytosol)
   Genes: DX009_RS07370 [WP_006044468_1] or WP_006045419.1

6. Phosphoribosylglycinamide formyltransferase, EC 2.1.2.2
   10-Formyltetrahydrofolate + N1-(5-Phospho-D-ribosyl)glycinamide <=> N2-Formyl-N1-(5-phospho-D-ribosyl)glycinamide + H+ + 5,6,7,8-Tetrahydrofolate  (cytosol)
   Genes: WP_006045426.1

7. Phosphoribosylformylglycinamidine synthase, EC 6.3.5.3
   ATP + N2-Formyl-N1-(5-phospho-D-ribosyl)glycinamide + L-Glutamine + H2O => ADP + 2-(Formamido)-N1-(5-phospho-D-ribosyl)acetamidine + L-Glutamate + H+ + Phosphate  (cytosol)
   Genes: WP_006044265.1

8. Phosphoribosylaminoimidazole synthase, EC 6.3.3.1
   ATP + 2-(Formamido)-N1-(5-phospho-D-ribosyl)acetamidine => ADP + 5-amino-1-(5-phospho-D-ribosyl)imidazole + 2 H+ + Phosphate  (cytosol)
   Genes: WP_006044796.1

9. Aspartate carbamoyltransferase, EC 2.1.3.2
   L-Aspartate + Carbamoyl phosphate => N-Carbamoyl-L-aspartate + H+ + Phosphate  (cytosol)
   Genes: WP_006045238.1 or pyrB [WP_040595910_1] or (DX009_RS09450 [WP_040595908_1] and pyrB [WP_040595910_1])

10. Dihydroorotase, EC 3.5.2.3
   (S)-Dihydroorotate + H2O <=> N-Carbamoyl-L-aspartate + H+  (cytosol)
   Genes: WP_006045238.1 or WP_006045930.1

11. CTP synthase (glutamine), EC 6.3.4.2
   ATP + L-Glutamine + H2O + UTP => ADP + CTP + L-Glutamate + 2 H+ + Phosphate  (cytosol)
   Genes: WP_006045187.1

12. Dihydroorotic acid (menaquinone-8)
   (S)-Dihydroorotate + Menaquinone 8 => Menaquinol 8 + Orotate  (cytosol)
   Genes: WP_006045368.1 and DX009_RS03380 [WP_006045369_1]

13. Orotate phosphoribosyltransferase, EC 2.4.2.10
   Orotidine 5'-phosphate + Diphosphate <=> Orotate + 5-Phospho-alpha-D-ribose 1-diphosphate  (cytosol)
   Genes: pyrE [WP_006043702_1]

14. Glutamine phosphoribosyldiphosphate amidotransferase, EC 2.4.2.14
   L-Glutamine + H2O + 5-Phospho-alpha-D-ribose 1-diphosphate => L-Glutamate + Diphosphate + 5-Phospho-beta-D-ribosylamine  (cytosol)
   Genes: WP_006045236.1

15. Phosphoribosylglycinamide synthase, EC 6.3.4.13
   ATP + Glycine + 5-Phospho-beta-D-ribosylamine <=> ADP + N1-(5-Phospho-D-ribosyl)glycinamide + H+ + Phosphate  (cytosol)
   Genes: purD [WP_006046265_1]

16. IMP dehydrogenase, EC 1.1.1.205
   H2O + IMP + NAD+ => H+ + NADH + Xanthosine 5'-phosphate  (cytosol)
   Genes: guaB [WP_006044388_1]

17. GMP synthase, EC 6.3.5.2
   ATP + Ammonium + Xanthosine 5'-phosphate => AMP + GMP + 2 H+ + Diphosphate  (cytosol)
   Genes: WP_006044511.1

18. Guanylate kinase  GMPdATP, EC 2.7.4.8
   DATP + GMP <=> DADP + GDP  (cytosol)
   Genes: WP_006044251.1

19. GMP synthase, EC 6.3.5.2
   ATP + L-Glutamine + H2O + Xanthosine 5'-phosphate => AMP + L-Glutamate + GMP + 2 H+ + Diphosphate  (cytosol)
   Genes: WP_006044511.1

20. Orotidine-5'-phosphate decarboxylase, EC 4.1.1.23
   H+ + Orotidine 5'-phosphate => CO2 + UMP  (cytosol)
   Genes: WP_006044794.1

21. Phosphoribosylaminoimidazolesuccinocarboxamide synthase, EC 6.3.2.6
   5-amino-1-(5-phospho-D-ribosyl)imidazole-4-carboxylate + L-Aspartate + ATP => (S)-2-[5-Amino-1-(5-phospho-D-ribosyl)imidazole-4-carboxamido]succinate + ADP + H+ + Phosphate  (cytosol)
   Genes: WP_006044799.1

Genes: WP_006045444.1, WP_006045075.1, DX009_RS07370, WP_006045419.1, WP_006045238.1, pyrB, DX009_RS09450, WP_006045187.1, WP_006045368.1, DX009_RS03380, WP_006045930.1, WP_006045426.1, WP_006044251.1, WP_006045236.1, WP_006044511.1, guaB, WP_006044794.1, pyrE, purD, WP_006044796.1, WP_006044799.1, WP_006044265.1

Subsystem: Purine and Pyrimidine Biosynthesis